Glycerol degradation via glycerol kinase pathway in Corallococcus aberystwythensis

Class: Polyol metabolism. Proteins placed by automatic annotation (unreviewed entries).

Sub-pathway: sn-glycerol 3-phosphate from glycerol
Step 1 of 1: glycerol kinase (EC 2.7.1.30). Genes: glpK (D7W81_28655, A0A3A8Q1C9)
  glycerol + ATP = sn-glycerol 3-phosphate + ADP + H(+) [RHEA:21644]
